One subsystem of AGORA2 Helicobacter canadensis MIT 98 5491, a genome-scale metabolic model of Helicobacter canadensis MIT 98 5491, version 2.01: 7 reactions and 11 genes.
Reactions are grouped by the subsystem they have in other AGORA2 strains.

- 5-amino-1-(5-phospho-D-ribosyl)imidazole + H2O -> 4-Amino-5-hydroxymethyl-2-methylpyrimidine + glycolaldehyde + 0.5 O2 + phosphate in the cytoplasm. 4-amino-5-hydroxymethyl-2-methylpyrimidine synthetase, encoded by 537970.15.peg.1199. MetaNetX MNXR80464.
- 1-deoxy-D-xylulose 5-phosphate + Iminoglycine + Thiocarboxy-[ThiS protein] <-> 2-[(2R,5Z)-2-Carboxy-4-methylthiazol-5(2H)-ylidene]ethyl phosphate + 2 H2O + H+ + [ThiS protein] in the cytoplasm. Thiazole synthase, encoded by 537970.9.381.peg.
- ATP + L-cysteine + 1-deoxy-D-xylulose 5-phosphate + L-tyrosine -> 4-Hydroxy-benzyl alcohol + 4-Methyl-5-(2-phosphoethyl)-thiazole + L-alanine + AMP + CO2 + H2O + H+ + Diphosphate in the cytoplasm. thiazole phosphate synthesis, encoded by 537970.15.peg.21 and 537970.15.peg.381 and (537970.15.peg.190 or 537970.15.peg.1335 or 537970.15.peg.233). MetaNetX MNXR69971.
- 2-Methyl-4-amino-5-hydroxymethylpyrimidine diphosphate + 4-Methyl-5-(2-phosphoethyl)-thiazole + H+ -> Diphosphate + Thiamin monophosphate in the cytoplasm. thiamine-phosphate diphosphorylase (EC 2.5.1.3), encoded by 537970.15.peg.632 or 537970.15.peg.551. MetaNetX MNXR55960.
- ATP + Thiamin monophosphate -> ADP + Thiamine diphosphate in the cytoplasm. thiamine-phosphate kinase (EC 2.7.4.16), encoded by 537970.15.peg.1201.
- 2-Methyl-4-amino-5-hydroxymethylpyrimidine diphosphate + 4-Methyl-5-[2-(phosphonooxy)ethyl]-1,3-thiazole-2-carboxylate + 2 H+ <-> CO2 + Diphosphate + Thiamin monophosphate in the cytoplasm. Thiamine-phosphate diphosphorylase, encoded by 537970.9.632_5.peg.
- ATP + Thiamin -> ADP + H+ + Thiamin monophosphate in the cytoplasm. thiamine kinase (EC 2.7.1.89), no gene assigned.

Subsystem: Thiamine metabolism